Tyrosine metabolism - Kroppenstedtia pulmonis
KEGG pathway kpul00350
Organism: Kroppenstedtia pulmonis (Prokaryotes > Bacteria > Bacilli > Kroppenstedtia)
Derived from the reference map by orthology, which does not show that the pathway is active here.
Only part of this genome's gene assignments is listed here.
Class: Metabolism > Amino acid metabolism

## Reactions
3-(4-Hydroxyphenyl)pyruvate => Homogentisate. 3-(4-Hydroxyphenyl)pyruvate + Oxygen <=> Homogentisate + CO2 (R02521, EC 1.13.11.27). Catalysed by 4-hydroxyphenylpyruvate dioxygenase: hppD (GXN76_03380).
4-Hydroxyphenylacetaldehyde => 4-Hydroxyphenylethanol. 4-Hydroxyphenylethanol + NAD+ <=> 4-Hydroxyphenylacetaldehyde + NADH + H+ (R04304, EC 1.1.1.90). Catalysed by aryl-alcohol dehydrogenase: GXN76_05615.
Succinate semialdehyde => Succinate. Succinate semialdehyde + NAD+ + H2O <=> Succinate + NADH + H+ (R00713, EC 1.2.1.16). Catalysed by succinate-semialdehyde dehydrogenase / glutarate-semialdehyde dehydrogenase: GXN76_15305.
Succinate semialdehyde => Succinate. Succinate semialdehyde + NADP+ + H2O <=> Succinate + NADPH + H+ (R00714, EC 1.2.1.16, 1.2.1.79). Catalysed by succinate-semialdehyde dehydrogenase / glutarate-semialdehyde dehydrogenase: GXN76_15305.
